# Fzd3
Organism: Rattus norvegicus

Ligands in cell-cell communication lists:
1. Cthrc1 (Collagen triple helix repeat-containing protein 1): listed by ConnectomeDB2025; inferred from the human pair; PMID 18606138
2. Myoc (Myocilin): listed by ConnectomeDB2025; inferred from the human pair; PMID 19188438
3. Tsku (Tsukushi): listed by ConnectomeDB2025; inferred from the human pair; PMID 33790026
4. Wnt1: listed by ConnectomeDB2025; inferred from the human pair; PMID 16116452
5. Wnt2b: listed by ConnectomeDB2025; inferred from the human pair; PMID 39229119
6. Wnt3a: listed by ConnectomeDB2025; inferred from the human pair; PMID 18212053
7. Wnt5a (Protein Wnt-5a): listed by ConnectomeDB2025; inferred from the human pair; PMID 39174501